# Protein biosynthesis > organelle machinery > translation initiation

Organism: Chara braunii
Source: MapMan bin assignment (PLAZA 5.0)

Protein biosynthesis > organelle machinery > translation initiation > methionyl-tRNA formyltransferase (1):
CBR_g48389

Protein biosynthesis > organelle machinery > translation initiation > initiation factor (IF-2) (1):
CBR_g12031

Protein biosynthesis > organelle machinery > translation initiation > initiation factor (IF-3) (2):
CBR_g29438 CBR_g7972

Identifier: 17.7.3
Parent bin: Protein biosynthesis > organelle machinery
Child terms with annotated genes: Protein biosynthesis > organelle machinery > translation initiation > methionyl-tRNA formyltransferase (1); Protein biosynthesis > organelle machinery > translation initiation > initiation factor (IF-2) (1); Protein biosynthesis > organelle machinery > translation initiation > initiation factor (IF-3) (2)
